KDO(2)-lipid A biosynthesis in Paroceanicella profunda

Class: Glycolipid biosynthesis. Proteins placed by automatic annotation (unreviewed entries).

Other members. Genes: FDP22_14680 (A0A5B8FZT5), acpP (FDP22_15640, A0A5B8G061)
